MapMan bin: Protein biosynthesis > cytosolic ribosome > small subunit (SSU) > SSU processome > TOZ assembly factor
Species: Chondrus crispus
Database: MapMan bin assignment (Mercator4 X4, Ensembl Plants 39)
Identifier: 17.1.2.2.9
Parent bin: Protein biosynthesis > cytosolic ribosome > small subunit (SSU) > SSU processome

Genes assigned to this bin (1):
- CHC_T00009500001 (WD40-repeat containing protein)
